Organism: Halomonas campaniensis. Proteins placed by automatic annotation (unreviewed entries).

Sub-pathway: 2-dehydro-3-deoxy-D-gluconate from pectin
Step 4 of 5: 5-dehydro-4-deoxy-D-glucuronate isomerase (EC 5.3.1.17). Genes: kduI (JI62_01510, A0A246S6C5)
  5-dehydro-4-deoxy-D-glucuronate = 3-deoxy-D-glycero-2,5-hexodiulosonate [RHEA:23896]

Pathway: pectin degradation (glycan metabolism) in Halomonas campaniensis.
